# RNA biosynthesis > transcriptional regulation > GRF-GIF transcription factor complex

Organism: Glycine max
Source: MapMan bin assignment (PLAZA 5.0)

RNA biosynthesis > transcriptional regulation > GRF-GIF transcription factor complex > component GRF (25):
GRF14, GRF10, GRF2, LOC100795050, GRF5, GRF11, Glyma.11G025900, GRF22, GRF20, GRF1, GRF15, GRF3, GRF21, GRF18, GRF17, GRF7, GRF4, GRF6, GRF12, GRF16, GRF9, GRF19, GRF13, LOC100306494, GRF8

RNA biosynthesis > transcriptional regulation > GRF-GIF transcription factor complex > cofactor component GIF (8):
- LOC100804074 (GRF1-interacting factor 3)
- LOC100794665 (GRF1-interacting factor 3)
- LOC100787707 (GRF1-interacting factor 1)
- LOC100812917 (GRF1-interacting factor 1-like)
- LOC100809843 (GRF1-interacting factor 1)
- LOC100775507 (GRF1-interacting factor 2)
- LOC100820433 (GRF1-interacting factor 3)
- LOC100801134 (GRF1-interacting factor 1)

Identifier: 15.5.50
Parent bin: RNA biosynthesis > transcriptional regulation
Child terms with annotated genes: RNA biosynthesis > transcriptional regulation > GRF-GIF transcription factor complex > component GRF (25); RNA biosynthesis > transcriptional regulation > GRF-GIF transcription factor complex > cofactor component GIF (8)
